EMBL GEMs Cellulomonas fimi ATCC 484: Butanoate metabolism
Organism: Cellulomonas fimi ATCC 484
3 reactions and 2 genes.
The model file names no subsystems; reactions are grouped by the subsystem or pathway that their identifiers have in BiGG, VMH, KEGG or MetaCyc, so a group may be only a fragment of its pathway.

1. Acetoin dehydrogenase (ACTD), EC 1.1.1.303
   NAD+ + R Acetoin => H+ + NADH + Diacetyl  (cytosol)
   Genes: WP_013772445.1

2. Acetoin dehydrogenase (ACTDa)
   NADP+ + R Acetoin => H+ + NADPH + Diacetyl  (cytosol)
   Genes: WP_013772445.1

3. HCO3 equilibration reaction (HCO3E), EC 4.2.1.1
   CO2 + H2O <=> H+ + Bicarbonate  (cytosol)
   Genes: WP_013772073.1 (can also be spontaneous)